Organism: Rattus norvegicus (translated from human by orthology)
Evidence: text mining, prediction, high-throughput screens or automatic expansion of pathway diagrams; not curated as such by hand

Text-mined or predicted regulation:
1. Transcription factors without a cited paper, each regulates transcription of [this gene product]: A0A8I5ZMQ8, E2f4, Egr1, Esr1, Ets1, Fos, Foxa1, Gata3, Tfap2c [PAZAR, DoRothEA confidence D]; A6KC47, Zfp263 [HOCOMOCO, PAZAR, DoRothEA confidence C]; E2f2 [RegNetwork, TRED, DoRothEA confidence D]; Hnf4a [JASPAR, PAZAR, DoRothEA confidence C]; Lyl1 [ARACNe-GTEx, ReMap, DoRothEA confidence C]; Myc [ENCODE-proximal]; Nr2f1 [ReMap, DoRothEA confidence D]

Target: Trpm2
Identifier: E9PTA2
Protein name: Transient receptor potential cation channel subfamily M member 2